DTDP-L-rhamnose biosynthesis in Nostoc sphaeroides CCNUC1

Class: Carbohydrate biosynthesis. Proteins placed by automatic annotation (unreviewed entries).

Member: dTDP-4-dehydrorhamnose 3,5-epimerase (EC 5.1.3.13). Genes: GXM_02806 (A0A5P8VZT8), GXM_05300 (A0A5P8W505)
  dTDP-4-dehydro-6-deoxy-alpha-D-glucose = dTDP-4-dehydro-beta-L-rhamnose [RHEA:16969]
Other members. Genes: GXM_02805 (A0A5P8VY29), GXM_06635 (A0A5P8W9D4)
